# Cell division > plastid division > thylakoid organisation > thylakoid biogenesis factor (ANU10)

Organism: Solanum lycopersicum
Source: MapMan bin assignment (MapMan store resource 539)

Genes assigned to this bin (1):
- Solyc03g006280

Identifier: 13.5.3.7
Parent bin: Cell division > plastid division > thylakoid organisation
